Organism: Marchantia polymorpha
Source: MapMan bin assignment (MapMan store resource 538)

Genes assigned to this bin (1):
- mapoly0097s0089

MapMan bin: Coenzyme metabolism > iron-sulfur cluster assembly machinery > plastidial SUF system > assembly phase > SUF-BCD scaffold complex > component SUF-D
Identifier: 7.11.1.1.1.3
Parent bin: Coenzyme metabolism > iron-sulfur cluster assembly machinery > plastidial SUF system > assembly phase > SUF-BCD scaffold complex
